# Sulfur relay system - Candidatus Electrothrix aestuarii
KEGG pathway eaj04122
Organism: Candidatus Electrothrix aestuarii (Prokaryotes > Bacteria > Thermodesulfobacteriota > Electrothrix)
Derived from the reference map by orthology, which does not show that the pathway is active here.
Only part of this genome's gene assignments is listed here.
Class: Genetic Information Processing > Folding, sorting and degradation

Ubiquitin and ubiquitin-like proteins (Ubls) are signalling messengers that control many cellular functions, such as cell proliferation, apoptosis, and DNA repair. It is suggested that Ub-protein modification evolved from prokaryotic sulfurtransfer systems. Molybdenum cofactor (Moco) and thiamin are sulfur-containing cofactors whose biosynthesis includes a key sulfur transfer step that uses unique sulfur carrier proteins, MoaD and ThiS. Ubiquitin, MoaD, and ThiS are all structurally related proteins whose C-termini are activated through adenylation by homologous E1-like enzymes. s2T biosynthesis may share similar chemistry with Moco and thiamin synthesis. In Saccharomyces cerevisiae, Urm1 and Uba4 function as part of a ubl protein conjugation system, though they have sequence homology to bacterial sulfur-transfer enzymes and the ability to function in sulfur transfer.

Genes
mnmA (Q3M24_13795): tRNA-uridine 2-sulfurtransferase [K00566; EC 2.8.1.13]
thiS (Q3M24_13645): sulfur carrier protein [K03154]
thiS (Q3M24_19890): sulfur carrier protein [K03154]
moaC (Q3M24_12915): cyclic pyranopterin monophosphate synthase [K03637; EC 4.6.1.17]
moaA (Q3M24_14240): GTP 3',8-cyclase [K03639; EC 4.1.99.22]
nifS (Q3M24_21515): cysteine desulfurase [K04487; EC 2.8.1.7]
